# Amino sugar and nucleotide sugar metabolism - Dendrobates tinctorius (dyeing poison frog)
KEGG pathway dtc00520
Organism: Dendrobates tinctorius (dyeing poison frog) (Eukaryotes > Animals > Amphibians > Anura)
Derived from the reference map by orthology, which does not show that the pathway is active here.
Class: Metabolism > Glycan biosynthesis and metabolism

UDP-GlcNAc biosynthesis, eukaryotes, Fru-6P => UDP-GlcNAc (module M00892, complete in this genome)
1. D-Fructose 6-phosphate => D-Glucosamine 6-phosphate. L-Glutamine + D-Fructose 6-phosphate <=> L-Glutamate + D-Glucosamine 6-phosphate (R00768, EC 2.6.1.16). Catalysed by glutamine---fructose-6-phosphate transaminase (isomerizing): GFPT1 (141084395).
2. D-Glucosamine 6-phosphate => N-Acetyl-D-glucosamine 6-phosphate. Acetyl-CoA + D-Glucosamine 6-phosphate <=> CoA + N-Acetyl-D-glucosamine 6-phosphate (R02058, EC 2.3.1.4). Catalysed by glucosamine-phosphate N-acetyltransferase: GNPNAT1 (141092076).
3. N-Acetyl-D-glucosamine 6-phosphate <=> N-Acetyl-alpha-D-glucosamine 1-phosphate (R08193, EC 5.4.2.3). Catalysed by phosphoacetylglucosamine mutase: PGM3 (141100904).
4. N-Acetyl-alpha-D-glucosamine 1-phosphate => UDP-N-acetyl-alpha-D-glucosamine. UTP + N-Acetyl-alpha-D-glucosamine 1-phosphate <=> Diphosphate + UDP-N-acetyl-alpha-D-glucosamine (R00416, EC 2.7.7.23). Catalysed by UDP-N-acetylglucosamine/UDP-N-acetylgalactosamine diphosphorylase: UAP1L1 (141059868), UAP1 (141085940).

UDP-Glc biosynthesis, Glc => UDP-Glc (module M00549, complete in this genome)
1. alpha-D-Glucose => alpha-D-Glucose 6-phosphate. ATP + alpha-D-Glucose <=> ADP + alpha-D-Glucose 6-phosphate (R01786, EC 2.7.1.1, 2.7.1.2). Catalysed by hexokinase: 141051284, 141051285; glucokinase: GCK (141100281).
2. alpha-D-Glucose 6-phosphate <=> D-Glucose 1-phosphate. D-Glucose 1-phosphate <=> alpha-D-Glucose 6-phosphate (R00959, EC 5.4.2.2). Catalysed by phosphoglucomutase / phosphopentomutase: PGM2 (141075850).
3. D-Glucose 1-phosphate <=> UDP-glucose. UTP + D-Glucose 1-phosphate <=> Diphosphate + UDP-glucose (R00289, EC 2.7.7.9). Catalysed by UTP--glucose-1-phosphate uridylyltransferase: 141057229.

GDP-Man biosynthesis, Man => GDP-Man (module M01015, complete in this genome)
1. D-Mannose => D-Mannose 6-phosphate. ATP + D-Mannose <=> ADP + D-Mannose 6-phosphate (R01326, EC 2.7.1.1). Catalysed by hexokinase: 141051284, 141051285.
2. D-Mannose 6-phosphate <=> D-Mannose 1-phosphate (R01818, EC 5.4.2.8). Catalysed by phosphomannomutase: PMM2 (141047632), PMM1 (141052252).
3. D-Mannose 1-phosphate <=> GDP-mannose. GTP + D-Mannose 1-phosphate <=> Diphosphate + GDP-mannose (R00885, EC 2.7.7.13). Catalysed by mannose-1-phosphate guanylyltransferase: GMPPA (141049235), GMPPB (141069385).

UDP-Gal biosynthesis, Gal => UDP-Gal (module M00554, complete in this genome)
1. alpha-D-Galactose => alpha-D-Galactose 1-phosphate. ATP + alpha-D-Galactose <=> ADP + alpha-D-Galactose 1-phosphate (R01092, EC 2.7.1.6). Catalysed by galactokinase: GALK1 (141099872).
2. alpha-D-Galactose 1-phosphate <=> UDP-alpha-D-galactose. UDP-glucose + alpha-D-Galactose 1-phosphate <=> D-Glucose 1-phosphate + UDP-alpha-D-galactose (R00955, EC 2.7.7.12). Catalysed by UDPglucose--hexose-1-phosphate uridylyltransferase: GALT (141060449).

UDP-Xyl/L-Ara biosynthesis, UDP-Glc => UDP-Xyl => UDP-L-Ala (module M00997, partly present)
1. UDP-glucose => UDP-glucuronate. UDP-glucose + H2O + 2 NAD+ <=> UDP-glucuronate + 2 NADH + 2 H+ (R00286, EC 1.1.1.22). Catalysed by UDPglucose 6-dehydrogenase: UGDH (141073724).
2. UDP-glucuronate => UDP-D-xylose. UDP-glucuronate <=> UDP-D-xylose + CO2 (R01384, EC 4.1.1.35). Catalysed by UDP-glucuronate decarboxylase: UXS1 (141101405).
3. UDP-D-xylose <=> UDP-L-arabinose. Reaction R01473. No gene is listed for this step.

Further reactions
* N-Acetyl-alpha-D-galactosamine 1-phosphate <=> UDP-N-acetyl-D-galactosamine. UTP + N-Acetyl-alpha-D-galactosamine 1-phosphate <=> Diphosphate + UDP-N-acetyl-D-galactosamine (R10183, EC 2.7.7.83). Catalysed by UDP-N-acetylglucosamine/UDP-N-acetylgalactosamine diphosphorylase: UAP1L1, UAP1.
* N-Acetyl-D-glucosamine => N-Acetyl-D-glucosamine 6-phosphate. ATP + N-Acetyl-D-glucosamine <=> ADP + N-Acetyl-D-glucosamine 6-phosphate (R01201, EC 2.7.1.59). Catalysed by N-acetylglucosamine kinase: NAGK (141058876).
* D-Fructose 6-phosphate <=> D-Mannose 6-phosphate. D-Mannose 6-phosphate <=> D-Fructose 6-phosphate (R00772, EC 5.3.1.8). Catalysed by mannose-6-phosphate isomerase: MPI (141093065).
* UDP-glucose <=> UDP-alpha-D-galactose (R00291, EC 5.1.3.2). Catalysed by UDP-glucose 4-epimerase: GALE (141086826).
* L-Fucose 1-phosphate <=> GDP-L-fucose. GTP + L-Fucose 1-phosphate <=> Diphosphate + GDP-L-fucose (R01951, EC 2.7.7.30). Catalysed by fucose-1-phosphate guanylyltransferase: FPGT (141048791).
* D-Glucuronate => D-Glucuronate 1-phosphate. ATP + D-Glucuronate <=> ADP + D-Glucuronate 1-phosphate (R01476, EC 2.7.1.43). Catalysed by glucuronokinase: 141097604.
* UDP-N-acetyl-alpha-D-glucosamine => Chitin. UDP-N-acetyl-alpha-D-glucosamine + Chitin <=> UDP + Chitin (R02335, EC 2.4.1.16). Catalysed by chitin synthase: 141072949.
* Chitin => N-Acetyl-D-glucosamine. Chitin + H2O <=> N-Acetyl-D-glucosamine + Chitin (R01206, EC 3.2.1.14). Catalysed by chitinase: 141073498, 141073523.
* N-Acetyl-D-glucosamine <=> N-Acetyl-D-mannosamine (R01207, EC 5.1.3.8). Catalysed by N-acylglucosamine 2-epimerase: RENBP (141101614).
* N-Acetyl-D-mannosamine => N-Acetyl-D-mannosamine 6-phosphate. ATP + N-Acetyl-D-mannosamine <=> ADP + N-Acetyl-D-mannosamine 6-phosphate (R02705, EC 2.7.1.60). Catalysed by bifunctional UDP-N-acetylglucosamine 2-epimerase / N-acetylmannosamine kinase: GNE (141052418).
* N-Acetyl-D-glucosamine 6-phosphate => D-Glucosamine 6-phosphate. N-Acetyl-D-glucosamine 6-phosphate + H2O <=> D-Glucosamine 6-phosphate + Acetate (R02059, EC 3.5.1.25). Catalysed by N-acetylglucosamine-6-phosphate deacetylase: AMDHD2 (141057073).
* D-Glucosamine => D-Glucosamine 6-phosphate. ATP + D-Glucosamine <=> ADP + D-Glucosamine 6-phosphate (R01961, EC 2.7.1.1). Catalysed by hexokinase: 141051284, 141051285.
* Chitin => Chitobiose. Chitin + H2O <=> Chitobiose + Chitin (R02334, EC 3.2.1.14). Catalysed by chitinase: 141073498, 141073523.
* Chitobiose => N-Acetyl-D-glucosamine. Chitobiose + H2O <=> 2 N-Acetyl-D-glucosamine (R00022, EC 3.2.1.52). Catalysed by hexosaminidase: HEXB (141097099).
* alpha-D-Glucose 6-phosphate <=> beta-D-Fructose 6-phosphate (R02740, EC 5.3.1.9). Catalysed by glucose-6-phosphate isomerase: GPI (141097765).
* alpha-D-Glucose 6-phosphate <=> D-Fructose 6-phosphate (R13199, EC 5.3.1.9). Catalysed by glucose-6-phosphate isomerase: GPI.
* D-Fructose => D-Fructose 6-phosphate. ATP + D-Fructose <=> ADP + D-Fructose 6-phosphate (R00760, EC 2.7.1.1). Catalysed by hexokinase: 141051284, 141051285.
* N-Acetyl-D-galactosamine => N-Acetyl-alpha-D-galactosamine 1-phosphate. N-Acetyl-D-galactosamine + ATP <=> N-Acetyl-alpha-D-galactosamine 1-phosphate + ADP (R08967, EC 2.7.1.157). Catalysed by N-acetylgalactosamine kinase: GALK2 (141084065).

Modules complete in this genome
* UDP-Glc biosynthesis, Glc => UDP-Glc (M00549)
* UDP-Gal biosynthesis, Gal => UDP-Gal (M00554)
* UDP-GlcNAc biosynthesis, eukaryotes, Fru-6P => UDP-GlcNAc (M00892)
* UDP-GlcNAc biosynthesis, GlcNAc => UDP-GlcNAc (M01003)
* GDP-Man biosynthesis, Man => GDP-Man (M01015)
* GDP-Man biosynthesis, Fru-6P => GDP-Man (M01000)
